Vancomycin resistance - Planctopirus ephydatiae
KEGG pathway peh01502
Organism: Planctopirus ephydatiae (Prokaryotes > Bacteria > Planctomycetota > Planctopirus)
Genes are placed on KEGG's reference pathway by orthology. The organism may not use every step.
Class: Human Diseases > Drug resistance: antimicrobial

Vancomycin (VCM) is a glycopeptide antibiotic agent that inhibits the synthesis of peptidolgycan in the production of bacterial cell walls. It is active in most Gram-positive bacteria and acts by binding to the D-Ala-D-Ala C-terminus of pentapeptide, thus blocking the addition of subunits to the peptidoglycan backbone. The resistance to VCM was first described among enterococci in the late 1980s in Europe. Subsequently, vancomycin-resistant enteococci (VRE) have been observed in many countries. The genes encoding resistance are carried on plasmids that can tranfer themselves from cell to cell and on tranponsons that can jump from plamids to the chromosome. Up to now, at least six resistance operon types are characterized, namely VanA, VanB, VanC, VanD, VanE and VanG. The VanA and VanB operons are detected on plasmids or in the chromosome, whereas the rest are found in the chromosome. In addition, Streptomyces, which is non-pathogenic, non-glycopeptide-producing actinomycete, also shows high-level resistance to VCM. In Streptomyces, novel genes (vanK and vanJ) are characterized with no counterparts found in the resistance clusters of pathogenic bacteria. The expression of vancomycin resistance pathway is induced by the VanS-VanR two component system, and D-Ala-D-Lac or D-Ala-D-Ser dipsipeptides are formed in place of D-Ala-D-Ala dipeptide. Thus, VCM cannot bind to pentadepsipeptide[D-Lac] or pentadepsipeptide[D-Ser]. The D-Ala-D-Lac variation shows high levels of resistance to VCM, especially in VanA type, wheras the D-Ala-D-Ser variation shows low levels of resistance. The modified pepidoglycan can interact with cross-linking enzymes (PBPs), thus cell wall is successfully formed.

Genes:
* ddl (Spb1_07800): D-alanine--D-alanine ligase Ddl [K01921; EC 6.3.2.4]
* murF (Spb1_14640): UDP-N-acetylmuramoyl-tripeptide--D-alanyl-D-alanine ligase MurF [K01929; EC 6.3.2.10]
* mraY (Spb1_18270): Phospho-N-acetylmuramoyl-pentapeptide-transferase MraY [K01000; EC 2.7.8.13]
* murG (Spb1_09660): UDP-N-acetylglucosamine--N-acetylmuramyl-(pentapeptide) pyrophosphoryl-undecaprenol N-acetylglucosamine transferase MurG [K02563; EC 2.4.1.227]
